L-histidine degradation into L-glutamate in Corynebacterium argentoratense DSM 44202

Class: Amino-acid degradation. Proteins placed by automatic annotation (unreviewed entries).

Sub-pathway: N-formimidoyl-L-glutamate from L-histidine
Step 1 of 3: histidine ammonia-lyase (EC 4.3.1.3). Genes: CARG_03150 (U3GYU4)
  L-histidine = trans-urocanate + NH4(+) [RHEA:21232]
Step 2 of 3: urocanate hydratase (EC 4.2.1.49). Genes: hutU (CARG_03135, U3GTY5)
  4-imidazolone-5-propanoate = trans-urocanate + H2O [RHEA:13101]
Step 3 of 3: imidazolonepropionase (EC 3.5.2.7). Genes: hutI (CARG_03145, U3GXL5)
  4-imidazolone-5-propanoate + H2O = N-formimidoyl-L-glutamate [RHEA:23660]

Sub-pathway: L-glutamate from N-formimidoyl-L-glutamate (hydrolase route)
Step 1 of 1: formimidoylglutamase (EC 3.5.3.8). Genes: hutG (CARG_03125, U3GYU1)
  N-formimidoyl-L-glutamate + H2O = formamide + L-glutamate [RHEA:22492]
